Aminobenzoate degradation - Pseudomonas chlororaphis PA23
KEGG pathway pch00627
Organism: Pseudomonas chlororaphis PA23 (Prokaryotes > Bacteria > other Gammaproteobacteria > Pseudomonas)
Derived from the reference map by orthology, which does not show that the pathway is active here.
Class: Metabolism > Xenobiotics biodegradation and metabolism

Anthranilate degradation, anthranilate => catechol (module M00637, complete in this genome):
(1) Anthranilate => Catechol. Anthranilate + Oxygen + NADH + H+ <=> Catechol + Ammonia + CO2 + NAD+ (R00823, EC 1.14.12.1). Catalysed by anthranilate 1,2-dioxygenase (deaminating, decarboxylating) large subunit: EY04_03165; anthranilate 1,2-dioxygenase (deaminating, decarboxylating) small subunit: EY04_03160; anthranilate 1,2-dioxygenase reductase component: antC (EY04_03155). Alternatively: Anthranilate + Oxygen + NADPH + H+ <=> Catechol + Ammonia + CO2 + NADP+ (R00825, EC 1.14.12.1). Catalysed by anthranilate 1,2-dioxygenase (deaminating, decarboxylating) large subunit: EY04_03165; anthranilate 1,2-dioxygenase (deaminating, decarboxylating) small subunit: EY04_03160; anthranilate 1,2-dioxygenase reductase component: antC.

Further reactions:
4-Hydroxy-3-methoxy-benzaldehyde => Vanillate. 4-Hydroxy-3-methoxy-benzaldehyde + NAD+ + H2O <=> Vanillate + NADH + H+ (R05699, EC 1.2.1.67). Catalysed by vanillin dehydrogenase: EY04_17955.
Vanillate => 3,4-Dihydroxybenzoate. Vanillate + Oxygen + NADH + H+ <=> 3,4-Dihydroxybenzoate + NAD+ + H2O + Formaldehyde (R05274, EC 1.14.13.82). Catalysed by vanillate monooxygenase: EY04_12300; vanillate monooxygenase ferredoxin subunit: EY04_12295.
4-Hydroxyphenylglyoxylate => 4-Hydroxybenzaldehyde. 4-Hydroxyphenylglyoxylate <=> 4-Hydroxybenzaldehyde + CO2 (R02672, EC 4.1.1.7). Catalysed by benzoylformate decarboxylase: EY04_12265.
Links Ferulate and Feruloyl-CoA. Ferulate + CoA + ATP <=> Feruloyl-CoA + Products of ATP breakdown (R05744, EC 6.2.1.34). Catalysed by trans-feruloyl-CoA synthase: EY04_17950.
alpha-Oxo-benzeneacetic acid => Benzaldehyde. alpha-Oxo-benzeneacetic acid <=> Benzaldehyde + CO2 (R01764, EC 4.1.1.7). Catalysed by benzoylformate decarboxylase: EY04_12265.
Phenol => 4-Hydroxybenzoate. 4-Hydroxybenzoate <=> Phenol + CO2 (R01238, EC 4.1.1.61). Catalysed by flavin prenyltransferase: EY04_28255.
Crotonoyl-CoA => (S)-3-Hydroxybutanoyl-CoA. (S)-3-Hydroxybutanoyl-CoA <=> Crotonoyl-CoA + H2O (R03026, EC 4.2.1.17). Catalysed by enoyl-CoA hydratase: EY04_13945, EY04_14335.
Benzonitrile => Benzoate. Benzonitrile + 2 H2O <=> Benzoate + Ammonia (R05591, EC 3.5.5.1). Catalysed by nitrilase: EY04_13750.
Benzamide => Benzoate. Benzamide + H2O <=> Benzoate + Ammonia (R05590, EC 3.5.1.4). Catalysed by amidase: EY04_06175, EY04_20570, EY04_25485.

Other genes on the map:
EY04_17960: p-hydroxycinnamoyl CoA hydratase/lyase [K18383; EC 4.1.2.61]

Modules complete in this genome:
Anthranilate degradation, anthranilate => catechol (M00637)
